MapMan bin: Protein modification > phosphorylation > protein kinase (TTK)
Species: Calamus simplicifolius
Database: MapMan bin assignment (PLAZA 5.0)
Identifier: 18.4.16
Parent bin: Protein modification > phosphorylation

Genes assigned to this bin (1):
- CALSI_Maker00018125
